Gtf3c5
Organism: Rattus norvegicus (translated from human by orthology)
Identifier: A1L1K6

Regulation collected from pathway and interaction resources:
- A0A0G2JSI8 regulates transcription of Gtf3c5 [HTRIdb; PMID 20610535]
- Binding partners, no direction known: A6INZ7 [HINT, HPRD; PMID 33961781, 37418517, 10373544]; Gtf3c4 [HINT, HPRD; PMID 10523658, 33961781]